Organism: Vanilla planifolia
Source: MapMan bin assignment (PLAZA 5.0)

Genes assigned to this bin (5):
HPP92_001102, HPP92_005936, HPP92_011554, HPP92_014795, HPP92_025804

MapMan bin: Protein homeostasis > ubiquitin-proteasome system > ubiquitin-fold protein deconjugation > ubiquitin deconjugation > OTU deubiquitinase activities > deubiquitinase (OTU6-12)
Identifier: 19.2.3.1.2.5
Parent bin: Protein homeostasis > ubiquitin-proteasome system > ubiquitin-fold protein deconjugation > ubiquitin deconjugation > OTU deubiquitinase activities
